Organism: Solanum tuberosum
Source: MapMan bin assignment (Mercator4 v7, UniTato)

Genes assigned to this bin (1):
- Soltu.DM.12G003860

MapMan bin: Protein translocation > chloroplast > inner envelope TIC translocation system > redox regulon complex > component *(Tic55)
Identifier: 23.1.3.5.2
Parent bin: Protein translocation > chloroplast > inner envelope TIC translocation system > redox regulon complex
